Organism: Canis lupus familiaris

Receptors in cell-cell communication lists:
LRP6: listed by ConnectomeDB2025; inferred from the human pair; PMID 22589223
PTH1R (Parathyroid hormone/parathyroid hormone-related peptide receptor): listed by ConnectomeDB2025; inferred from the human pair; PMID 12947048, 31594997, 9108031
PTH2R: listed by ConnectomeDB2025; inferred from the human pair; PMID 7797535, 9482662

Ligand: PTH
Protein name: Parathyroid hormone